Carbon fixation in photosynthetic organisms - Entomoplasma freundtii
KEGG pathway efr00710
Organism: Entomoplasma freundtii (Prokaryotes > Bacteria > Mycoplasmatota > Entomoplasma)
Projected from a reference pathway through KEGG orthologs, so not all of it need apply to this organism.
Class: Metabolism > Energy metabolism

## Reductive pentose phosphate cycle (Calvin cycle) (module M00165, partly present)
Step 1: CO2 + D-Ribulose 1,5-bisphosphate => 3-Phospho-D-glycerate. Reaction R00024. No gene is listed for this step.
Step 2: 3-Phospho-D-glycerate => 3-Phospho-D-glyceroyl phosphate. ATP + 3-Phospho-D-glycerate <=> ADP + 3-Phospho-D-glyceroyl phosphate (R01512, EC 2.7.2.3). Catalysed by phosphoglycerate kinase: pgk (EFREU_v1c04320).
Step 3: 3-Phospho-D-glyceroyl phosphate => D-Glyceraldehyde 3-phosphate. D-Glyceraldehyde 3-phosphate + Orthophosphate + NAD+ <=> 3-Phospho-D-glyceroyl phosphate + NADH + H+ (R01061, EC 1.2.1.12). Catalysed by glyceraldehyde 3-phosphate dehydrogenase (phosphorylating): gap (EFREU_v1c04300).
Step 4: D-Glyceraldehyde 3-phosphate <=> Glycerone phosphate (R01015, EC 5.3.1.1). Catalysed by triosephosphate isomerase (TIM): tpiA (EFREU_v1c01610).
Step 5: D-Glyceraldehyde 3-phosphate + Glycerone phosphate => D-Fructose 1,6-bisphosphate. D-Fructose 1,6-bisphosphate <=> Glycerone phosphate + D-Glyceraldehyde 3-phosphate (R01068, EC 4.1.2.13). Catalysed by fructose-bisphosphate aldolase, class II: fbaA (EFREU_v1c00860).
Step 6: D-Fructose 1,6-bisphosphate => D-Fructose 6-phosphate. D-Fructose 1,6-bisphosphate + H2O <=> D-Fructose 6-phosphate + Orthophosphate (R00762, EC 3.1.3.11). Catalysed by fructose-1,6-bisphosphatase II: glpX (EFREU_v1c05910).
Step 7: D-Fructose 6-phosphate + D-Glyceraldehyde 3-phosphate <=> D-Erythrose 4-phosphate + D-Xylulose 5-phosphate (R01067, EC 2.2.1.1). Catalysed by transketolase: tkt (EFREU_v1c03260).
Step 8: D-Erythrose 4-phosphate + Glycerone phosphate => Sedoheptulose 1,7-bisphosphate. Sedoheptulose 1,7-bisphosphate <=> Glycerone phosphate + D-Erythrose 4-phosphate (R01829, EC 4.1.2.13). Catalysed by fructose-bisphosphate aldolase, class II: fbaA.
Step 9: From the product of step 7: D-Erythrose 4-phosphate + D-Fructose 6-phosphate => Sedoheptulose 7-phosphate + D-Glyceraldehyde 3-phosphate. Reaction R08575. No gene is listed for this step.
Step 10: From the product of step 8: Sedoheptulose 1,7-bisphosphate => Sedoheptulose 7-phosphate. Reaction R01845. No gene is listed for this step.
Step 11: Sedoheptulose 7-phosphate + D-Glyceraldehyde 3-phosphate <=> D-Ribose 5-phosphate + D-Xylulose 5-phosphate (R01641, EC 2.2.1.1). Catalysed by transketolase: tkt.
Step 12: D-Ribose 5-phosphate <=> D-Ribulose 5-phosphate (R01056, EC 5.3.1.6). Catalysed by ribose 5-phosphate isomerase B: rpiB (EFREU_v1c06580).
Step 13: From the product of step 11: D-Xylulose 5-phosphate => D-Ribulose 5-phosphate. D-Ribulose 5-phosphate <=> D-Xylulose 5-phosphate (R01529, EC 5.1.3.1). Catalysed by ribulose-phosphate 3-epimerase: rpe (EFREU_v1c02360).
Step 14: D-Ribulose 5-phosphate => D-Ribulose 1,5-bisphosphate. Reaction R01523. No gene is listed for this step.
